Organism: Leptospira harrisiae. Proteins placed by automatic annotation (unreviewed entries).

Sub-pathway: chorismate from D-erythrose 4-phosphate and phosphoenolpyruvate
Step 1 of 7: 3-deoxy-7-phosphoheptulonate synthase (EC 2.5.1.54). Genes: CH364_00305 (A0A2N0AKH9)
  D-erythrose 4-phosphate + phosphoenolpyruvate + H2O = 7-phospho-2-dehydro-3-deoxy-D-arabino-heptonate + phosphate [RHEA:14717]
Step 2 of 7: 3-dehydroquinate synthase (EC 4.2.3.4). Genes: aroB (CH364_13555, A0A2N0AHN0)
  7-phospho-2-dehydro-3-deoxy-D-arabino-heptonate = 3-dehydroquinate + phosphate [RHEA:21968]
Step 3 of 7: 3-dehydroquinate dehydratase (EC 4.2.1.10). Genes: aroD (CH364_14805, A0A2N0AGU2)
  3-dehydroquinate = 3-dehydroshikimate + H2O [RHEA:21096]
Step 5 of 7: shikimate kinase (EC 2.7.1.71). Genes: aroK (CH364_17070, A0A2N0AGJ3)
  shikimate + ATP = 3-phosphoshikimate + ADP + H(+) [RHEA:13121]
Step 6 of 7: 3-phosphoshikimate 1-carboxyvinyltransferase (EC 2.5.1.19). Genes: aroA (CH364_13645, A0A2N0AIA4)
  3-phosphoshikimate + phosphoenolpyruvate = 5-O-(1-carboxyvinyl)-3-phosphoshikimate + phosphate [RHEA:21256]
Step 7 of 7: chorismate synthase (EC 4.2.3.5). Genes: aroC (CH364_14785, A0A2N0AGR6)
  5-O-(1-carboxyvinyl)-3-phosphoshikimate = chorismate + phosphate [RHEA:21020]

Pathway: chorismate biosynthesis (metabolic intermediate biosynthesis) in Leptospira harrisiae.
